EMBL GEMs Pseudomonas guineae LMG 24016: Reactions with no subsystem
Organism: Pseudomonas guineae LMG 24016
15 reactions and 8 genes.

reaction | equation | compartment | EC | gene rule | PMID
Alcohol dehydrogenase (propanol) | NAD+ + 1-Propanol <-> H+ + NADH + Propanal | cytosol | 1.1.1.202 | WP_090244602.1 | -
4 carboxymuconolactone decarboxylase | 4-Carboxymuconolactone -> CO2 + H+ + 5-Oxo-4,5-dihydrofuran-2-acetate | cytosol | 4.1.1.44 | - | -
CYSS2 | O-Acetyl-L-serine + Thiosulfate -> Acetate + S-Sulfo-L-cysteine | cytosol | 2.5.1.47 | WP_090242650.1 | -
3 hydroxyacyl CoA dehydratase  3 hydroxydodecanoyl CoA | (S)-3-Hydroxydodecanoyl-CoA <-> H2O + Trans Dodec 2 enoyl CoA | cytosol | - | WP_090244999.1 | -
Ferredoxin : nadp reductase | H+ + NADH + 2 NADP+ + Ferredoxin (reduced form 4:2) -> NAD+ + 2 NADPH + Ferredoxin (oxidized form 4:2) | cytosol | - | WP_090240393.1 | -
Glutaredoxin reductase | Glutaredoxin (oxidized) + 2 Reduced glutathione -> Glutaredoxin (reduced) + Oxidized glutathione | cytosol | 1.8.4.2 | WP_090238650.1 or WP_090244260.1 | -
HOPNTAL3 | 4-Hydroxy-2-oxopentanoate -> Acetaldehyde + Pyruvate | cytosol | 4.1.3.39 | - | -
3-ketoacyl-CoA thiolase | 3-Oxohexanoyl-CoA + CoA -> Acetyl-CoA + Butanoyl-CoA | cytosol | 2.3.1.9 | WP_090238259.1 or WP_090239686.1 | -
Hydroxymethylglutaryl CoA synthase (ir) | Acetoacetyl-CoA + Acetyl-CoA + H2O -> CoA + H+ + Hydroxymethylglutaryl CoA | cytosol | 2.3.3.10 | - | -
3-ketoacyl-CoA thiolase | 3-Oxooctanoyl-CoA + CoA -> Acetyl-CoA + Hexanoyl-CoA (n-C6:0CoA) | cytosol | 2.3.1.9 | WP_090238259.1 | -
3-ketoacyl-CoA thiolase | 3-Oxodecanoyl-CoA + CoA -> Acetyl-CoA + Octanoyl-CoA (n-C8:0CoA) | cytosol | 2.3.1.9 | WP_090238259.1 | -
3-ketoacyl-CoA thiolase | 3-Oxododecanoyl-CoA + CoA -> Acetyl-CoA + Decanoyl-CoA (n-C10:0CoA) | cytosol | 2.3.1.9 | WP_090238259.1 | -
3-ketoacyl-CoA thiolase | 3-Oxotetradecanoyl-CoA + CoA -> Acetyl-CoA + Dodecanoyl-CoA (n-C12:0CoA) | cytosol | 2.3.1.9 | WP_090238259.1 | -
3-ketoacyl-CoA thiolase | 3-Oxohexadecanoyl-CoA + CoA -> Acetyl-CoA + Tetradecanoyl-CoA (n-C14:0CoA) | cytosol | 2.3.1.9 | WP_090238259.1 | -
Biomass reaction | 0.000215957 10-Formyltetrahydrofolate + 0.497466 L-Alanine + 0.000215957 S-Adenosyl-L-methionine + 0.286451 L-Arginine + 0.233442 L-Asparagine + 0.233442 L-Aspartate + 52.4155 ATP + 0.00504062 Calcium + 0.00504062 Chloride + 0.000557809 CoA + 9.68419e-05 Co2+ + 0.129292 CTP + 0.000686609 Cu2+ + 0.0886878 L-Cysteine + 0.0253397 DATP + 0.0261638 DCTP + 0.0261638 DGTP + 0.0253397 DTTP + 0.000215957 FAD + 0.00650293 Fe2+ + 0.00756142 Fe3+ + 0.254849 L-Glutamine + 0.254849 L-Glutamate + 0.59329 Glycine + 0.208303 GTP + 47.0666 H2O + 0.0917461 L-Histidine + 0.281354 L-Isoleucine + 0.189029 Potassium + 0.436303 L-Leucine + 0.332324 L-Lysine + 0.148832 L-Methionine + 0.00840103 Magnesium + 0.000215957 5,10-Methylenetetrahydrofolate + 0.000669178 Mn2+ + 9.68419e-05 Menaquinol 8 + 0.00177318 NAD+ + 0.000432883 NADP+ + 0.179414 L-Phenylalanine + 0.214074 L-Proline + 0.000215957 Pyridoxal 5'-phosphate + 0.000215957 Riboflavin + 0.208977 L-Serine + 0.004201 Sulfate + 0.000215957 5,6,7,8-Tetrahydrofolate + 0.000215957 Thiamine diphosphate + 0.245675 L-Threonine + 0.0550478 L-Tryptophan + 0.133541 L-Tyrosine + 0.0968419 Undecaprenyl-diphospho-N-acetylmuramoyl-(N-acetylglucosamine)-L-ala-D-glu-meso-2,6-diaminopimeloyl-D-ala-D-ala + 0.139553 UTP + 0.409798 L-Valine + 0.000330231 Zinc -> 52.2462 ADP + 52.2462 H+ + 52.242 Phosphate + 0.749462 Diphosphate | cytosol | - | - | -